Cellular respiration > oxidative phosphorylation > cytochrome c
Quercus lobata, MapMan bin assignment (PLAZA 5.0)

Identifier: 2.4.4
Parent bin: Cellular respiration > oxidative phosphorylation
Child terms with annotated genes: Cellular respiration > oxidative phosphorylation > cytochrome c > cytochrome c protein (4); Cellular respiration > oxidative phosphorylation > cytochrome c > CCM cytochrome c maturation system (system I) (5)

Cellular respiration > oxidative phosphorylation > cytochrome c > cytochrome c protein (4):
- LOC115961031 (cytochrome c-like)
- QL02p101919
- QL02p102555
- QL04p072001

Cellular respiration > oxidative phosphorylation > cytochrome c > CCM cytochrome c maturation system (system I) (5):
- ABCI1 (non-intrinsic ABC protein 10)
- CCMH (cytochrome c biogenesis protein family)
- G1 (transmembrane protein G1P-related 1)
- QL02p008127
- QL93p0053_0961
